Organism: Acer truncatum
Source: MapMan bin assignment (PLAZA 5.0)

Bacterial elicitor (11):
Atru.chr12.443, Atru.chr13.157, Atru.chr13.1888, Atru.chr3.3924, Atru.chr3.3925, Atru.chr4.397, Atru.chr5.3503, Atru.chr6.1440, Atru.chr6.929, Atru.chr6.930, Atru.chr8.1980

Fungal elicitor (9):
Atru.chr6.3233, Atru.chr6.2533, Atru.chr5.3496, Atru.chr8.2524_Atru.chr8.2525, Atru.chr4.2779, Atru.chr5.3494, Atru.chr5.3498, Atru.chr11.2388_Atru.chr11.2389, Atru.chr10.2272

Nematode elicitor (1):
Atru.chr9.309

MapMan bin: External stimuli response > pathogen > pattern-triggered immunity (PTI) network
Identifier: 26.9.1
Parent bin: External stimuli response > pathogen
Child terms with annotated genes: External stimuli response > pathogen > pattern-triggered immunity (PTI) network > bacterial elicitor response (11); External stimuli response > pathogen > pattern-triggered immunity (PTI) network > fungal elicitor response (9); External stimuli response > pathogen > pattern-triggered immunity (PTI) network > nematode elicitor response (1)
